MapMan bin: Cellular respiration > oxidative phosphorylation > ATP synthase complex > membrane MF0 subcomplex > subunit ATP6
Species: Aegilops tauschii
Database: MapMan bin assignment (PLAZA 5.0)
Identifier: 2.4.6.1.7
Parent bin: Cellular respiration > oxidative phosphorylation > ATP synthase complex > membrane MF0 subcomplex

Genes assigned to this bin (3):
- AET3Gv21242000
- AET7Gv20347100
- AET1Gv20078100
